MapMan bin: Secondary metabolism > terpenoids > carotenoid biosynthesis > xanthophylls > carotenoid hydroxylase activities > carotenoid hydroxylase
Species: Arabidopsis thaliana
Database: MapMan bin assignment (PLAZA 5.0)
Identifier: 9.1.6.2.1.4
Parent bin: Secondary metabolism > terpenoids > carotenoid biosynthesis > xanthophylls > carotenoid hydroxylase activities

Genes assigned to this bin (1):
- CYP97B3 (cytochrome P450, family 97, subfamily B, polypeptide 3)
